Organism: Raphanus raphanistrum
Source: PlantRegMap (part 2 of 6)
Method: promoter scan with the factor's binding motif, no further support

Genes with the motif in their promoter, continued:
RrC1409_p1 RrC140_p1 RrC140_p2 RrC140_p4 RrC140_p8 RrC14106_p2 RrC14109_p2 RrC1410_p1 RrC14117_p2 RrC14117_p3 RrC14120_p1 RrC14122_p1 RrC14123_p1 RrC14125_p1 RrC1412_p1 RrC14130_p1 RrC14131_p1 RrC14134_p1 RrC14137_p1 RrC1413_p1 RrC1413_p2 RrC1413_p4 RrC14140_p1 RrC14146_p1 RrC14146_p2
RrC1414_p3 RrC1414_p5 RrC1415_p1 RrC1415_p4 RrC14161_p1 RrC14162_p1 RrC14167_p1 RrC14168_p1 RrC1416_p2 RrC1416_p3 RrC1416_p4 RrC1416_p5 RrC1416_p6 RrC14172_p1 RrC14174_p2 RrC14175_p2 RrC14176_p2 RrC1417_p2 RrC1417_p3 RrC1417_p4 RrC1417_p5 RrC14181_p1 RrC14184_p1 RrC14188_p1 RrC1418_p3
RrC1418_p5 RrC14190_p1 RrC14191_p1 RrC14195_p1 RrC14197_p1 RrC1419_p1 RrC1419_p2 RrC1419_p4 RrC141_p1 RrC141_p3 RrC141_p5 RrC141_p8 RrC14200_p1 RrC14206_p1 RrC14208_p1 RrC1420_p6 RrC14212_p1 RrC14212_p2 RrC14215_p2 RrC14219_p2 RrC14219_p3 RrC14224_p2 RrC14225_p1 RrC14226_p1 RrC14226_p2
RrC14234_p1 RrC14239_p1 RrC14249_p1 RrC14250_p1 RrC14253_p1 RrC14255_p1 RrC14256_p1 RrC14259_p1 RrC1425_p4 RrC1425_p5 RrC14260_p1 RrC14261_p1 RrC14261_p2 RrC14262_p1 RrC14263_p1 RrC14267_p1 RrC14269_p1 RrC1426_p2 RrC1426_p4 RrC14270_p1 RrC14273_p2 RrC14279_p1 RrC14281_p1 RrC14283_p1 RrC14285_p1
RrC1428_p3 RrC14290_p1 RrC14295_p1 RrC1429_p1 RrC1429_p2 RrC1429_p3 RrC142_p8 RrC14303_p1 RrC14308_p1 RrC14309_p1 RrC1430_p1 RrC1430_p2 RrC14317_p1 RrC1431_p2 RrC14324_p1 RrC14327_p1 RrC1432_p1 RrC1432_p2 RrC1432_p4 RrC1432_p5 RrC14337_p1 RrC1433_p2 RrC1433_p3 RrC14342_p1 RrC14342_p2
RrC14344_p1 RrC14346_p1 RrC14348_p1 RrC14351_p1 RrC14357_p1 RrC14359_p1 RrC1435_p2 RrC1435_p3 RrC1436_p1 RrC1436_p3 RrC1436_p6 RrC1436_p7 RrC14371_p1 RrC1437_p1 RrC1437_p3 RrC1437_p4 RrC1437_p6 RrC1438_p2 RrC1438_p3 RrC1438_p4 RrC14391_p1 RrC14395_p2 RrC14396_p1 RrC14398_p1 RrC14398_p2
RrC143_p1 RrC143_p4 RrC143_p5 RrC14402_p1 RrC14404_p1 RrC14407_p1 RrC14408_p2 RrC1440_p1 RrC1440_p3 RrC14419_p1 RrC14419_p2 RrC1441_p2 RrC1441_p3 RrC1441_p4 RrC14420_p1 RrC14425_p1 RrC14425_p2 RrC14426_p1 RrC14428_p1 RrC1442_p4 RrC14431_p1 RrC14432_p2 RrC14436_p1 RrC14437_p2 RrC14437_p3
RrC14439_p1 RrC1443_p2 RrC1443_p4 RrC14441_p1 RrC14444_p1 RrC14446_p1 RrC1444_p1 RrC14450_p1 RrC14452_p1 RrC14452_p2 RrC14457_p1 RrC14458_p1 RrC1445_p3 RrC14460_p1 RrC14461_p1 RrC1446_p3 RrC1446_p4 RrC1446_p6 RrC14479_p1 RrC1447_p1 RrC1447_p2 RrC14481_p1 RrC14483_p1 RrC14488_p2 RrC14489_p2
RrC1448_p1 RrC1448_p4 RrC14491_p2 RrC1449_p1 RrC1449_p2 RrC144_p1 RrC144_p11 RrC144_p12 RrC144_p7 RrC144_p9 RrC14506_p1 RrC1450_p2 RrC1450_p3 RrC14512_p1 RrC14513_p1 RrC14514_p1 RrC14515_p1 RrC14518_p1 RrC14519_p1 RrC1451_p3 RrC14523_p1 RrC1452_p2 RrC14530_p2 RrC14531_p1 RrC14534_p1
RrC14538_p1 RrC14540_p1 RrC14542_p1 RrC14544_p1 RrC14549_p1 RrC14549_p2 RrC1454_p2 RrC1454_p5 RrC1454_p6 RrC1454_p7 RrC14550_p2 RrC14553_p1 RrC1455_p3 RrC14566_p1 RrC14567_p1 RrC14568_p1 RrC14570_p1 RrC14579_p1 RrC1457_p2 RrC1457_p3 RrC14588_p2 RrC1458_p1 RrC1458_p3 RrC14590_p1 RrC14591_p1
RrC14592_p1 RrC14599_p1 RrC1459_p4 RrC1459_p5 RrC145_p1 RrC145_p3 RrC145_p4 RrC14600_p1 RrC14602_p1 RrC14605_p2 RrC14606_p2 RrC1460_p1 RrC14615_p1 RrC14617_p1 RrC14619_p2 RrC1461_p1 RrC1461_p2 RrC1461_p4 RrC1461_p5 RrC14624_p1 RrC14626_p1 RrC1462_p1 RrC1462_p2 RrC1462_p3 RrC1462_p4
RrC1462_p5 RrC14633_p1 RrC14634_p1 RrC1463_p1 RrC14643_p1 RrC14644_p1 RrC14647_p1 RrC14648_p1 RrC1464_p2 RrC1464_p3 RrC1464_p4 RrC1464_p5 RrC14653_p1 RrC14660_p1 RrC1466_p1 RrC1466_p2 RrC14673_p1 RrC1467_p2 RrC14683_p1 RrC14683_p2 RrC14686_p1 RrC14686_p2 RrC14686_p3 RrC1468_p1 RrC1468_p2
RrC1468_p4 RrC14690_p1 RrC14693_p1 RrC14693_p2 RrC14695_p1 RrC14697_p2 RrC14698_p1 RrC1469_p2 RrC1469_p4 RrC1469_p5 RrC146_p11 RrC146_p2 RrC146_p3 RrC146_p5 RrC14701_p1 RrC14705_p1 RrC14705_p2 RrC1470_p3 RrC1470_p5 RrC14724_p1 RrC14725_p1 RrC1472_p1 RrC1472_p2 RrC1472_p4 RrC1472_p5
RrC14738_p1 RrC1473_p3 RrC1473_p5 RrC1473_p6 RrC14740_p1 RrC14741_p2 RrC14744_p1 RrC1474_p1 RrC1474_p2 RrC14754_p1 RrC1475_p1 RrC1475_p2 RrC1475_p3 RrC1475_p4 RrC14764_p1 RrC14765_p1 RrC1476_p2 RrC1476_p4 RrC1476_p6 RrC14771_p1 RrC14774_p1 RrC14776_p1 RrC14779_p1 RrC14779_p2 RrC14779_p3
RrC1477_p3 RrC14781_p1 RrC14784_p1 RrC1479_p2 RrC147_p10 RrC147_p3 RrC14800_p1 RrC14802_p1 RrC14808_p2 RrC1480_p1 RrC1480_p2 RrC1480_p3 RrC14814_p1 RrC14815_p1 RrC1481_p2 RrC1481_p4 RrC14822_p1 RrC14827_p1 RrC1482_p1 RrC1482_p2 RrC1482_p3 RrC1482_p5 RrC14832_p1 RrC14836_p1 RrC1483_p1
RrC14841_p1 RrC14844_p1 RrC14844_p2 RrC1484_p2 RrC1484_p3 RrC14853_p1 RrC14853_p2 RrC14855_p2 RrC1485_p2 RrC1485_p3 RrC1486_p1 RrC1486_p3 RrC14870_p1 RrC14875_p2 RrC14876_p1 RrC1487_p1 RrC1487_p2 RrC1487_p3 RrC14880_p1 RrC14882_p2 RrC14882_p3 RrC14885_p1 RrC14886_p1 RrC14890_p1 RrC14890_p2
RrC14893_p2 RrC1489_p3 RrC1489_p6 RrC1489_p7 RrC148_p1 RrC148_p2 RrC148_p8 RrC14903_p2 RrC14904_p1 RrC14905_p1 RrC14906_p1 RrC14908_p1 RrC1490_p1 RrC1490_p3 RrC1490_p5 RrC1491_p3 RrC1491_p4 RrC1491_p5 RrC14923_p1 RrC1492_p1 RrC1492_p2 RrC14930_p2 RrC14934_p1 RrC14937_p1 RrC1493_p2
RrC1493_p3 RrC14941_p2 RrC1494_p4 RrC1494_p5 RrC14951_p1 RrC14953_p1 RrC1495_p2 RrC1495_p3 RrC1495_p5 RrC14960_p1 RrC14962_p1 RrC14962_p2 RrC14967_p1 RrC14968_p1 RrC1496_p3 RrC1496_p4 RrC1496_p5 RrC14970_p1 RrC14973_p1 RrC14979_p1 RrC1497_p1 RrC1497_p2 RrC1497_p3 RrC1497_p6 RrC14982_p1
RrC14985_p1 RrC14986_p1 RrC14987_p2 RrC14988_p1 RrC1498_p2 RrC14992_p1 RrC14997_p1 RrC1499_p2 RrC149_p1 RrC149_p10 RrC149_p3 RrC149_p4 RrC149_p5 RrC14_p1 RrC14_p12 RrC14_p13 RrC14_p14 RrC14_p16 RrC14_p2 RrC14_p5 RrC14_p6 RrC15006_p1 RrC15012_p1 RrC1501_p3 RrC1501_p5
RrC15021_p1 RrC15026_p1 RrC15028_p1 RrC15029_p1 RrC15034_p1 RrC15036_p1 RrC15037_p1 RrC1503_p2 RrC1503_p5 RrC15045_p1 RrC15046_p1 RrC1504_p2 RrC1504_p3 RrC1504_p5 RrC15053_p2 RrC1505_p1 RrC1505_p3 RrC15064_p1 RrC15065_p1 RrC15080_p1 RrC15081_p1 RrC15084_p1 RrC15085_p1 RrC1508_p1 RrC1508_p2
RrC15097_p1 RrC15098_p1 RrC1509_p1 RrC1509_p3 RrC150_p5 RrC150_p6 RrC150_p7 RrC15100_p1 RrC15104_p1 RrC15109_p1 RrC15109_p2 RrC1510_p1 RrC1510_p2 RrC1510_p3 RrC1510_p5 RrC1510_p6 RrC15111_p2 RrC15115_p1 RrC1511_p1 RrC1511_p2 RrC15127_p1 RrC15128_p1 RrC1512_p1 RrC15132_p1 RrC15134_p2
RrC1513_p3 RrC1513_p5 RrC15140_p1 RrC15142_p1 RrC15148_p1 RrC1514_p2 RrC15151_p1 RrC15153_p1 RrC15157_p1 RrC15158_p1 RrC1515_p1 RrC1515_p2 RrC1515_p3 RrC15163_p1 RrC15168_p1 RrC1516_p2 RrC1516_p3 RrC1516_p7 RrC1516_p8 RrC15172_p1 RrC15175_p1 RrC15176_p2 RrC15179_p1 RrC1517_p1 RrC15183_p1
RrC1518_p2 RrC1518_p4 RrC1518_p5 RrC1518_p9 RrC15195_p2 RrC1519_p2 RrC1519_p5 RrC1519_p6 RrC151_p10 RrC151_p11 RrC151_p12 RrC151_p2 RrC151_p5 RrC151_p8 RrC151_p9 RrC15200_p1 RrC15204_p1 RrC15209_p1 RrC1520_p1 RrC1520_p2 RrC1520_p3 RrC1520_p6 RrC1520_p7 RrC15217_p1 RrC1521_p5
RrC15220_p1 RrC15224_p1 RrC15229_p1 RrC1522_p4 RrC1522_p5 RrC15232_p1 RrC15237_p1 RrC1523_p3 RrC1523_p4 RrC15240_p1 RrC15242_p1 RrC1524_p2 RrC1524_p3 RrC15252_p1 RrC15257_p1 RrC15257_p2 RrC1525_p3 RrC1525_p6 RrC15261_p1 RrC15265_p1 RrC15267_p1 RrC15268_p1 RrC15269_p1 RrC1526_p1 RrC1526_p5
RrC1526_p6 RrC15271_p1 RrC15272_p1 RrC15277_p1 RrC15278_p1 RrC15280_p1 RrC1528_p2 RrC1528_p4 RrC15292_p1 RrC15295_p1 RrC15298_p1 RrC1529_p3 RrC1529_p4 RrC1529_p5 RrC152_p8 RrC1530_p2 RrC1530_p3 RrC15317_p1 RrC1531_p5 RrC15320_p1 RrC15320_p2 RrC15322_p1 RrC15325_p1 RrC15325_p2 RrC15329_p1
RrC1532_p2 RrC1532_p4 RrC1532_p5 RrC1532_p6 RrC15342_p1 RrC15343_p1 RrC15345_p2 RrC1534_p3 RrC1534_p5 RrC15355_p2 RrC1535_p2 RrC1535_p3 RrC1535_p5 RrC15363_p1 RrC15365_p1 RrC15369_p1 RrC15373_p1 RrC15374_p1 RrC15376_p1 RrC15379_p1 RrC1537_p1 RrC1537_p2 RrC1537_p4 RrC15380_p1 RrC15380_p2
RrC15385_p1 RrC1538_p1 RrC1538_p2 RrC1538_p4 RrC1538_p5 RrC15392_p1 RrC15394_p1 RrC1539_p2 RrC1539_p4 RrC1539_p5 RrC153_p3 RrC153_p4 RrC15402_p2 RrC15405_p1 RrC15407_p1 RrC1540_p1 RrC15413_p1 RrC15416_p1 RrC1541_p1 RrC1541_p2 RrC1541_p4 RrC1541_p5 RrC1541_p6 RrC1542_p2 RrC15436_p1
RrC15438_p1 RrC1543_p1 RrC1543_p2 RrC1543_p3 RrC1543_p4 RrC1543_p5 RrC1543_p6 RrC15445_p2 RrC1544_p3 RrC1544_p6 RrC15452_p1 RrC15453_p1 RrC15455_p1 RrC15458_p1 RrC1545_p4 RrC1545_p6 RrC1545_p7 RrC15460_p1 RrC15463_p1 RrC15467_p1 RrC15476_p1 RrC15477_p1 RrC15478_p1 RrC15478_p2 RrC15483_p1
RrC15488_p1 RrC1548_p2 RrC1548_p5 RrC1548_p6 RrC15490_p1 RrC15492_p2 RrC15496_p1 RrC1549_p4 RrC1549_p5 RrC154_p3 RrC154_p4 RrC154_p5 RrC154_p8 RrC154_p9 RrC15514_p1 RrC15515_p1 RrC1551_p2 RrC1551_p3 RrC1551_p4 RrC1551_p5 RrC15520_p1 RrC15520_p2 RrC15522_p1 RrC15527_p1 RrC15528_p1
RrC1552_p3 RrC1552_p5 RrC1552_p7 RrC15531_p2 RrC15532_p1 RrC1553_p2 RrC15540_p1 RrC1554_p3 RrC15555_p1 RrC1555_p2 RrC1555_p3 RrC1555_p6 RrC15563_p1 RrC15564_p1 RrC15564_p2 RrC15566_p1 RrC1556_p1 RrC1556_p2 RrC15573_p1 RrC15576_p1 RrC15578_p1 RrC15580_p1 RrC15580_p2 RrC15589_p3 RrC1558_p1
RrC1558_p2 RrC1558_p4 RrC15592_p1 RrC1559_p1 RrC155_p2 RrC155_p3 RrC155_p4 RrC155_p5 RrC15601_p1 RrC1560_p3 RrC15617_p1 RrC15618_p1 RrC1561_p3 RrC1561_p4 RrC1561_p6 RrC1561_p7 RrC15620_p1 RrC15621_p1 RrC15621_p2 RrC15626_p2 RrC1562_p1 RrC1562_p3 RrC1563_p3 RrC15646_p1 RrC15647_p1
RrC15648_p2 RrC15649_p1 RrC1564_p2 RrC1564_p4 RrC15650_p1 RrC15651_p1 RrC15658_p1 RrC1565_p2 RrC15669_p2 RrC1566_p2 RrC15676_p1 RrC1567_p3 RrC15683_p1 RrC1568_p1 RrC1568_p3 RrC15691_p1 RrC15699_p1 RrC1569_p4 RrC1569_p6 RrC156_p10 RrC156_p14 RrC156_p15 RrC156_p3 RrC156_p4 RrC156_p5
RrC156_p6 RrC156_p7 RrC15700_p2 RrC15701_p1 RrC15702_p1 RrC15707_p1 RrC1570_p1 RrC1570_p2 RrC15713_p1 RrC15714_p1 RrC15717_p1 RrC1571_p2 RrC1571_p4 RrC1571_p5 RrC15725_p2 RrC15726_p2 RrC15728_p1 RrC15729_p1 RrC1572_p5 RrC15733_p1 RrC15738_p1 RrC15742_p2 RrC15747_p1 RrC15748_p2 RrC1574_p2
RrC1574_p3 RrC1575_p2 RrC1575_p3 RrC1575_p6 RrC15765_p2 RrC15766_p1 RrC15768_p1 RrC15768_p2 RrC15769_p1 RrC1576_p2 RrC15770_p1 RrC1577_p2 RrC1577_p3 RrC1577_p4 RrC15781_p1 RrC15787_p1 RrC15796_p1 RrC15799_p1 RrC1579_p2 RrC157_p1 RrC157_p11 RrC157_p12 RrC157_p3 RrC157_p5 RrC157_p8
RrC157_p9 RrC15805_p1 RrC15807_p1 RrC1580_p4 RrC15811_p1 RrC15813_p1 RrC15813_p2 RrC1581_p2 RrC1581_p4 RrC15824_p1 RrC15826_p1 RrC1582_p1 RrC15831_p1 RrC1583_p2 RrC1583_p4 RrC15841_p2 RrC1584_p4 RrC15854_p1 RrC1585_p1 RrC1585_p2 RrC15860_p2 RrC1586_p3 RrC1586_p5 RrC1588_p3 RrC15891_p1
RrC1589_p3 RrC1589_p4 RrC158_p2 RrC158_p3 RrC158_p4 RrC158_p7 RrC15902_p1 RrC15903_p1 RrC15904_p1 RrC1590_p2 RrC1590_p4 RrC1590_p5 RrC1590_p6 RrC15910_p1 RrC15911_p1 RrC15914_p1 RrC15916_p1 RrC15917_p1 RrC1591_p2 RrC1591_p3 RrC15922_p1 RrC15924_p1 RrC15925_p1 RrC15929_p1 RrC1592_p1
RrC15935_p1 RrC15939_p1 RrC15946_p1 RrC15948_p1 RrC15949_p1 RrC1594_p2 RrC15956_p1 RrC15957_p1 RrC15959_p1 RrC1595_p2 RrC1595_p4 RrC15962_p1 RrC15962_p2 RrC15966_p1 RrC1596_p1 RrC1596_p3 RrC1596_p4 RrC1596_p5 RrC15971_p1 RrC15975_p1 RrC15976_p1 RrC15978_p1 RrC15979_p1 RrC15980_p1 RrC15983_p1
RrC15993_p1 RrC15994_p1 RrC1599_p1 RrC159_p1 RrC159_p2 RrC159_p3 RrC159_p4 RrC159_p5 RrC159_p6 RrC159_p9 RrC15_p10 RrC15_p17 RrC15_p3 RrC15_p6 RrC15_p9 RrC16002_p2 RrC1600_p2 RrC16015_p1 RrC16024_p1 RrC1602_p3 RrC1602_p5 RrC16032_p1 RrC16039_p2 RrC1603_p1 RrC1603_p2
RrC1603_p5 RrC16043_p1 RrC16048_p1 RrC16050_p1 RrC1605_p2 RrC1605_p3 RrC1605_p4 RrC16060_p1 RrC16062_p1 RrC16064_p1 RrC16064_p2 RrC1606_p1 RrC1606_p4 RrC16071_p1 RrC16071_p2 RrC16073_p1 RrC16074_p1 RrC16076_p1 RrC16078_p1 RrC16079_p1 RrC1607_p4 RrC1607_p5 RrC16083_p1 RrC1608_p1 RrC1608_p2
RrC1608_p3 RrC16091_p1 RrC16091_p2 RrC1609_p1 RrC1609_p4 RrC1609_p5 RrC1609_p6 RrC1609_p7 RrC1609_p8 RrC1609_p9 RrC160_p6 RrC160_p7 RrC16100_p1 RrC16108_p1 RrC16112_p1 RrC16113_p1 RrC16113_p2 RrC16114_p1 RrC16116_p1 RrC16116_p2 RrC1611_p2 RrC16120_p1 RrC16121_p1 RrC16125_p1 RrC16127_p1
RrC16128_p1 RrC1612_p1 RrC1612_p3 RrC16132_p1 RrC16134_p1 RrC16149_p1 RrC1614_p2 RrC1615_p1 RrC1615_p2 RrC1615_p3 RrC1615_p4 RrC1615_p5 RrC16166_p1 RrC1616_p1 RrC1616_p2 RrC1616_p3 RrC16173_p1 RrC16177_p1 RrC1617_p4 RrC16180_p1 RrC16181_p1 RrC16183_p1 RrC16189_p1 RrC16191_p1 RrC16192_p1
RrC16193_p2 RrC16194_p1 RrC1619_p1 RrC1619_p2 RrC1619_p3 RrC161_p2 RrC161_p3 RrC161_p4 RrC16209_p1 RrC1620_p2 RrC1620_p3 RrC1620_p4 RrC1621_p2 RrC1621_p3 RrC16227_p1 RrC1622_p1 RrC16237_p1 RrC16238_p1 RrC16239_p1 RrC16239_p2 RrC1623_p2 RrC1623_p3 RrC1623_p4 RrC16243_p1 RrC16249_p1
RrC1624_p1 RrC1624_p2 RrC16254_p1 RrC16258_p1 RrC1625_p2 RrC16261_p1 RrC16267_p1 RrC16269_p1 RrC16269_p2 RrC16275_p1 RrC16277_p1 RrC1627_p3 RrC1629_p1 RrC1629_p2 RrC162_p2 RrC162_p3 RrC162_p4 RrC162_p5 RrC162_p9 RrC16301_p1 RrC1630_p2 RrC1630_p3 RrC1631_p2 RrC1631_p3 RrC16331_p1
RrC16331_p2 RrC16335_p1 RrC1633_p2 RrC1633_p3 RrC16341_p2 RrC1634_p2 RrC1634_p5 RrC16354_p1 RrC16354_p2 RrC1635_p1 RrC1635_p2 RrC1635_p3 RrC1635_p5 RrC1635_p6 RrC1635_p7 RrC16361_p1 RrC16368_p1 RrC16369_p1 RrC1636_p2 RrC1636_p3 RrC16370_p1 RrC16375_p1 RrC1637_p3 RrC16380_p1 RrC16389_p2
RrC16390_p1 RrC16395_p1 RrC1639_p1 RrC163_p4 RrC163_p7 RrC16404_p1 RrC16406_p1 RrC1640_p1 RrC16414_p2 RrC16418_p1 RrC1641_p2 RrC16420_p2 RrC16423_p1 RrC16423_p2 RrC16425_p3 RrC16426_p1 RrC1642_p1 RrC1642_p2 RrC1642_p3 RrC1643_p3 RrC16440_p1 RrC16450_p1 RrC16451_p1 RrC16458_p1 RrC1645_p4
RrC1645_p6 RrC16461_p1 RrC16463_p1 RrC16469_p1 RrC1646_p2 RrC16478_p1 RrC16479_p2 RrC1647_p2 RrC16487_p1 RrC16487_p2 RrC16488_p1 RrC1648_p1 RrC1648_p3 RrC1648_p4 RrC16491_p1 RrC16491_p2 RrC16497_p1 RrC1649_p2 RrC1649_p4 RrC164_p3 RrC164_p4 RrC164_p6 RrC164_p7 RrC164_p8 RrC164_p9
RrC16500_p1 RrC16501_p1 RrC16503_p1 RrC1650_p1 RrC16516_p1 RrC1651_p3 RrC1651_p4 RrC1651_p6 RrC16521_p2 RrC16522_p2 RrC16523_p1 RrC1652_p2 RrC1652_p3 RrC1652_p4 RrC1652_p5 RrC16539_p1 RrC1653_p2 RrC1653_p3 RrC1653_p4 RrC16545_p1 RrC1654_p3 RrC16550_p2 RrC16552_p1 RrC1655_p2 RrC1655_p3
RrC16560_p1 RrC16565_p2 RrC16566_p1 RrC1656_p5 RrC16571_p1 RrC16571_p2 RrC1657_p3 RrC1657_p4 RrC16580_p1 RrC16582_p1 RrC16584_p1 RrC16586_p1 RrC16589_p1 RrC16590_p1 RrC16592_p1 RrC16596_p1 RrC165_p5 RrC165_p7 RrC165_p8 RrC165_p9 RrC16604_p1 RrC1660_p6 RrC1660_p7 RrC16610_p1 RrC16612_p1
RrC16629_p1 RrC1662_p1 RrC1662_p3 RrC16630_p1 RrC16637_p1 RrC1663_p3 RrC1663_p4 RrC16640_p1 RrC16645_p2 RrC16647_p2 RrC1664_p3 RrC1664_p4 RrC16652_p1 RrC16655_p1 RrC16657_p1 RrC1665_p2 RrC16662_p1 RrC16666_p1 RrC16669_p1 RrC1666_p1 RrC1666_p2 RrC16671_p1 RrC16672_p1 RrC16679_p1 RrC16682_p1
RrC16683_p1 RrC16686_p1 RrC16687_p1 RrC1668_p1 RrC1668_p2 RrC1668_p5 RrC16694_p1 RrC16696_p1 RrC16698_p2 RrC166_p2 RrC166_p3 RrC166_p4 RrC166_p5 RrC166_p8 RrC16700_p1 RrC16705_p1 RrC1670_p4 RrC16711_p1 RrC16715_p1 RrC16718_p1 RrC1672_p2 RrC1672_p3 RrC16735_p1 RrC16738_p1 RrC1673_p3
RrC16744_p1 RrC16748_p1 RrC16749_p1 RrC1674_p2 RrC1674_p3 RrC16752_p1 RrC16752_p2 RrC16755_p1 RrC16758_p1 RrC16758_p2 RrC1675_p1 RrC1675_p2 RrC16764_p1 RrC16767_p1 RrC1676_p2 RrC16770_p1 RrC16779_p2 RrC1677_p2 RrC1677_p3 RrC1677_p5 RrC1678_p3 RrC16797_p1 RrC1679_p1 RrC1679_p4 RrC167_p4
RrC167_p5 RrC167_p7 RrC167_p8 RrC1680_p2 RrC1680_p3 RrC16818_p1 RrC16819_p1 RrC1681_p1 RrC1681_p3 RrC1681_p4 RrC16826_p1 RrC1682_p2 RrC1682_p3 RrC1682_p5 RrC1682_p6 RrC16831_p1 RrC16836_p1 RrC1683_p1 RrC1683_p2 RrC1683_p3 RrC16844_p1 RrC16845_p1 RrC1684_p1 RrC16850_p1 RrC16853_p1
RrC16857_p1 RrC1685_p1 RrC16866_p1 RrC16867_p1 RrC1686_p3 RrC1686_p5 RrC1687_p1 RrC1687_p2 RrC16882_p1 RrC1688_p3 RrC16898_p1 RrC16899_p1 RrC168_p2 RrC168_p3 RrC168_p4 RrC168_p5 RrC168_p9 RrC16901_p1 RrC16902_p1 RrC16906_p1 RrC16907_p1 RrC16908_p2 RrC1690_p1 RrC1690_p3 RrC16917_p1
RrC1691_p4 RrC16920_p1 RrC16925_p1 RrC16927_p1 RrC1692_p1 RrC16931_p1 RrC1693_p2 RrC16946_p1 RrC16947_p1 RrC16948_p1 RrC16954_p1 RrC1695_p2 RrC16966_p1 RrC16967_p1 RrC1696_p3 RrC16979_p1 RrC1697_p2 RrC1697_p3 RrC1697_p5 RrC1697_p7 RrC16981_p1 RrC1698_p2 RrC1698_p4 RrC16991_p1 RrC16997_p1
RrC16998_p1 RrC1699_p3 RrC1699_p6 RrC169_p12 RrC169_p13 RrC169_p2 RrC169_p3 RrC16_p1 RrC16_p10 RrC16_p11 RrC16_p12 RrC16_p13 RrC16_p14 RrC16_p15 RrC16_p3 RrC16_p5 RrC16_p8 RrC17000_p1 RrC17002_p1 RrC17003_p1 RrC17005_p1 RrC17008_p1 RrC1700_p1 RrC17015_p1 RrC1701_p1
RrC17024_p1 RrC17027_p1 RrC17028_p1 RrC1702_p1 RrC1702_p2 RrC1702_p3 RrC1702_p4 RrC1703_p2 RrC17048_p1 RrC17049_p1 RrC1704_p1 RrC1704_p2 RrC17053_p1 RrC17055_p1 RrC1705_p3 RrC1705_p4 RrC1705_p5 RrC1706_p4 RrC17072_p1 RrC17072_p2 RrC17074_p1 RrC1707_p1 RrC1707_p2 RrC17085_p1 RrC17086_p1
RrC17088_p1 RrC1708_p2 RrC1708_p3 RrC17093_p1 RrC17093_p2 RrC1709_p1 RrC1709_p3 RrC170_p1 RrC170_p10 RrC170_p12 RrC170_p3 RrC170_p4 RrC1710_p2 RrC1710_p5 RrC17114_p1 RrC17116_p1 RrC17116_p2 RrC17118_p1 RrC1711_p2 RrC1711_p4 RrC1711_p5 RrC1711_p6 RrC17123_p1 RrC1712_p1 RrC1712_p3
RrC1712_p4 RrC17132_p1 RrC17139_p2 RrC1713_p1 RrC17143_p1 RrC17153_p1 RrC17157_p1 RrC17164_p1 RrC17169_p1 RrC1716_p3 RrC17170_p1 RrC17172_p1 RrC17177_p1 RrC17178_p1 RrC1717_p1 RrC1717_p2 RrC1717_p3 RrC1717_p4 RrC1717_p5 RrC17181_p1 RrC17181_p2 RrC17188_p1 RrC1718_p1 RrC1718_p2 RrC17190_p1
RrC17191_p1 RrC17194_p1 RrC17194_p2 RrC1719_p4 RrC1719_p5 RrC1719_p6 RrC171_p2 RrC171_p6 RrC171_p8 RrC17203_p1 RrC17208_p1 RrC17214_p1 RrC17216_p2 RrC17217_p1 RrC1721_p2 RrC1721_p4 RrC1721_p6 RrC17224_p1 RrC17225_p1 RrC17236_p1 RrC1723_p1 RrC1723_p3 RrC17240_p1 RrC17242_p1 RrC17242_p2
RrC1724_p1 RrC1724_p3 RrC1724_p6 RrC17258_p1 RrC1725_p1 RrC17264_p1 RrC1726_p1 RrC1727_p2 RrC17280_p1 RrC17288_p1 RrC1728_p1 RrC1728_p2 RrC17290_p1 RrC17291_p1 RrC17294_p1 RrC1729_p1 RrC1729_p3 RrC172_p10 RrC172_p2 RrC172_p3 RrC172_p4 RrC172_p6 RrC172_p9 RrC17302_p1 RrC17309_p1
RrC1730_p1 RrC17313_p1 RrC17316_p1 RrC1731_p4 RrC17321_p1 RrC17326_p1 RrC17331_p1 RrC1733_p1 RrC17343_p1 RrC17346_p1 RrC1734_p1 RrC1734_p3 RrC1735_p1 RrC1735_p3 RrC17363_p1 RrC17364_p1 RrC17368_p1 RrC17369_p1 RrC1736_p1 RrC1737_p2 RrC1737_p3 RrC1738_p1 RrC1739_p2 RrC1739_p3 RrC1739_p4
RrC1739_p5 RrC173_p1 RrC173_p10 RrC173_p11 RrC173_p2 RrC173_p3 RrC173_p5 RrC173_p7 RrC173_p8 RrC17406_p1 RrC17408_p1 RrC1740_p1 RrC17410_p1 RrC17416_p1 RrC17419_p1 RrC1741_p4 RrC1742_p4 RrC1742_p7 RrC17436_p1 RrC1743_p2 RrC1744_p3 RrC1744_p4 RrC17456_p2 RrC1745_p2 RrC17461_p1
RrC17462_p1 RrC17465_p1 RrC17468_p1 RrC1746_p2 RrC1746_p3 RrC17470_p1 RrC17472_p1 RrC17472_p2 RrC17472_p3 RrC17479_p1 RrC1747_p1 RrC1747_p2 RrC17480_p2 RrC17481_p1 RrC17484_p1 RrC17485_p1 RrC17488_p1 RrC17488_p2 RrC1748_p4 RrC1749_p1 RrC1749_p3 RrC174_p1 RrC174_p2 RrC17507_p1 RrC17508_p2
RrC17509_p1 RrC1750_p2 RrC17511_p1 RrC17518_p2 RrC17519_p2 RrC17519_p3 RrC1751_p1 RrC1751_p2 RrC17527_p1 RrC1752_p2 RrC1752_p4 RrC17531_p1 RrC1753_p1 RrC17541_p1 RrC17542_p3 RrC1754_p3 RrC1755_p2 RrC1755_p5 RrC17562_p1 RrC1756_p1 RrC1757_p3 RrC1757_p4 RrC17582_p2 RrC17589_p1 RrC1758_p2
RrC1758_p3 RrC1758_p5 RrC1758_p7 RrC17595_p1 RrC17596_p1 RrC1759_p1 RrC175_p2 RrC17600_p1 RrC17602_p1 RrC1760_p1 RrC1761_p2 RrC1761_p3 RrC17625_p2 RrC1762_p2 RrC1762_p3 RrC1762_p4 RrC1762_p5 RrC17631_p1 RrC1763_p1 RrC1763_p2 RrC17640_p1 RrC17649_p2 RrC1764_p3 RrC17654_p1 RrC17659_p1
RrC17660_p1 RrC17665_p1 RrC17668_p2 RrC1766_p3 RrC17675_p1 RrC17676_p1 RrC17677_p1 RrC1767_p1 RrC1767_p5 RrC1768_p3 RrC17695_p1 RrC17696_p1 RrC1769_p1 RrC176_p10 RrC176_p11 RrC176_p2 RrC176_p3 RrC176_p4 RrC176_p5 RrC176_p9 RrC1770_p4 RrC17712_p2 RrC17714_p2 RrC17715_p1 RrC17719_p1
RrC17719_p2 RrC1771_p1 RrC1771_p2 RrC17722_p1 RrC17727_p1 RrC1772_p1 RrC1772_p4 RrC1772_p5 RrC17733_p1 RrC17735_p1 RrC17737_p1 RrC17737_p2 RrC17740_p1 RrC17743_p1 RrC17743_p2 RrC1774_p1 RrC1774_p3 RrC17757_p1 RrC1775_p3 RrC1775_p4 RrC17763_p1 RrC17764_p1 RrC1776_p2 RrC1776_p3 RrC1776_p4
RrC17770_p1 RrC17776_p2 RrC1777_p2 RrC1777_p4 RrC17780_p1 RrC17783_p1 RrC1778_p1 RrC1778_p3 RrC17798_p1 RrC1779_p1 RrC1779_p2 RrC1779_p3 RrC177_p10 RrC177_p12 RrC177_p3 RrC177_p4 RrC177_p8 RrC177_p9 RrC17805_p1 RrC1780_p2 RrC1780_p3 RrC1780_p7 RrC17810_p1 RrC17815_p2 RrC17816_p1
RrC17816_p2 RrC17819_p1 RrC1781_p1 RrC1781_p3 RrC17826_p1 RrC1782_p2 RrC1782_p3 RrC1782_p4 RrC17832_p1 RrC17833_p2 RrC17835_p1 RrC17836_p1 RrC1783_p1 RrC1783_p2 RrC17840_p1 RrC17844_p1 RrC17849_p2 RrC1784_p7 RrC17852_p1 RrC17854_p1 RrC17861_p1 RrC17862_p1 RrC17866_p1 RrC1786_p1 RrC1786_p2
RrC17872_p1 RrC17877_p1 RrC17878_p2 RrC17879_p1 RrC1787_p2 RrC17880_p1 RrC1788_p3 RrC1789_p2 RrC1789_p3 RrC1789_p4 RrC1789_p5 RrC1789_p6 RrC1789_p7 RrC178_p1 RrC178_p7 RrC17902_p1 RrC17915_p1 RrC1791_p4 RrC17925_p1 RrC17927_p1 RrC1792_p1 RrC1792_p2 RrC17935_p2 RrC17947_p2 RrC17949_p1
RrC1794_p2 RrC1794_p6 RrC17959_p1 RrC1795_p1 RrC1795_p2 RrC17961_p1 RrC17964_p1 RrC17967_p1 RrC1796_p2 RrC1796_p3 RrC1796_p4 RrC17982_p1 RrC17983_p2 RrC1798_p4 RrC1798_p5 RrC1798_p6 RrC17992_p1 RrC1799_p2 RrC1799_p3 RrC179_p1 RrC179_p3 RrC179_p4 RrC179_p5 RrC179_p6 RrC17_p1
RrC17_p13 RrC17_p14 RrC17_p15 RrC17_p3 RrC17_p4 RrC17_p6 RrC17_p7 RrC17_p9 RrC18000_p1 RrC18002_p1 RrC1800_p1 RrC1800_p2 RrC18015_p1 RrC1801_p2 RrC1801_p6 RrC18022_p1 RrC18022_p2 RrC18032_p1 RrC18037_p1 RrC1803_p1 RrC18044_p1 RrC18044_p2 RrC18046_p1 RrC18047_p1 RrC1804_p7
RrC18055_p1 RrC1805_p1 RrC1806_p2 RrC1806_p5 RrC18071_p1 RrC1807_p3 RrC18082_p2 RrC18084_p1 RrC1808_p2 RrC18094_p1 RrC180_p2 RrC180_p5 RrC180_p8 RrC18100_p2 RrC1810_p1 RrC18116_p1 RrC18117_p1 RrC1811_p2 RrC1811_p5 RrC1811_p7 RrC18122_p1 RrC18124_p1 RrC18128_p1 RrC1812_p1 RrC1812_p2
RrC18132_p1 RrC18137_p1 RrC1813_p1 RrC18144_p1 RrC1814_p4 RrC18152_p1 RrC18159_p1 RrC1815_p1 RrC1815_p3 RrC1815_p5 RrC18165_p1 RrC1816_p1 RrC1816_p2 RrC18178_p1 RrC1817_p2 RrC1817_p3 RrC18180_p1 RrC18189_p2 RrC1818_p1 RrC18192_p1 RrC18196_p1 RrC18197_p1 RrC1819_p2 RrC1819_p3 RrC181_p2
RrC181_p3 RrC181_p5 RrC18207_p1 RrC18209_p1 RrC1820_p2 RrC1820_p3 RrC18219_p1 RrC1821_p3 RrC1821_p4 RrC1821_p5 RrC18229_p2 RrC1822_p5 RrC18232_p1 RrC18235_p1 RrC1823_p3 RrC1823_p4 RrC18240_p1 RrC18245_p1 RrC18247_p1 RrC18248_p1 RrC1824_p2 RrC1824_p5 RrC18250_p1 RrC18255_p1 RrC18255_p2
RrC1825_p1 RrC1825_p2 RrC18260_p1 RrC1826_p1 RrC1826_p6 RrC18274_p1 RrC1827_p1 RrC1827_p5 RrC18294_p1 RrC18298_p1 RrC1829_p1 RrC1829_p2 RrC1829_p3 RrC182_p5 RrC18301_p1 RrC18309_p2 RrC1830_p3 RrC1830_p4 RrC1830_p5 RrC18315_p1 RrC18319_p1 RrC1831_p4 RrC18320_p1 RrC18324_p1 RrC18327_p1
RrC1832_p3 RrC1832_p4 RrC1832_p5 RrC1833_p1 RrC1833_p2 RrC18343_p2 RrC18345_p1 RrC18346_p2 RrC1834_p2 RrC18357_p1 RrC1835_p1 RrC18360_p1 RrC18362_p1 RrC1836_p1 RrC1836_p2 RrC1836_p3 RrC1836_p6 RrC18370_p1 RrC18373_p1 RrC18377_p1 RrC1837_p3 RrC18380_p1 RrC18382_p1 RrC18389_p1 RrC1838_p1
RrC1838_p3 RrC18393_p1 RrC18398_p2 RrC1839_p3 RrC183_p1 RrC183_p5 RrC183_p6 RrC183_p7 RrC18404_p1 RrC18409_p1 RrC1840_p2 RrC1840_p5 RrC18412_p1 RrC18414_p1 RrC1841_p1 RrC1841_p2 RrC1841_p3 RrC1841_p5 RrC1841_p6 RrC18424_p1 RrC18425_p2 RrC1842_p3 RrC1842_p4 RrC18438_p1 RrC1843_p1
RrC18441_p1 RrC1844_p2 RrC18452_p1 RrC1845_p3 RrC18462_p1 RrC18463_p1 RrC18465_p1 RrC1846_p1 RrC18475_p1 RrC18476_p1 RrC18477_p1 RrC1847_p2 RrC18492_p1 RrC1849_p1 RrC1849_p4 RrC184_p1 RrC184_p2 RrC184_p6 RrC184_p7 RrC1850_p2 RrC1850_p3 RrC18517_p1 RrC18525_p1 RrC1852_p4 RrC1852_p6
RrC1852_p7 RrC18539_p1 RrC1853_p1 RrC1853_p3 RrC1853_p5 RrC1853_p6 RrC18542_p1 RrC1854_p1 RrC1854_p3 RrC1855_p1 RrC18560_p1 RrC18562_p1 RrC18574_p1 RrC18576_p1 RrC18578_p1 RrC1857_p3 RrC1857_p7 RrC18580_p1 RrC18583_p1 RrC1858_p1 RrC18592_p1 RrC18595_p1 RrC1859_p2 RrC1859_p5 RrC1859_p6
RrC185_p2 RrC185_p7 RrC1860_p1 RrC18614_p1 RrC1861_p1 RrC1862_p3 RrC18630_p1 RrC1863_p4 RrC18642_p1 RrC18646_p1 RrC18652_p1 RrC18653_p1 RrC18656_p1 RrC1865_p2 RrC1865_p5 RrC18662_p1 RrC1866_p2 RrC1866_p4 RrC18670_p2 RrC18672_p1 RrC18677_p1 RrC1867_p1 RrC1867_p3 RrC18685_p1 RrC1868_p1
RrC1868_p2 RrC1868_p3 RrC1868_p4 RrC18692_p1 RrC18698_p1 RrC18698_p2 RrC1869_p3 RrC1869_p4 RrC1869_p5 RrC186_p1 RrC186_p4 RrC1870_p1 RrC1870_p2 RrC1870_p3 RrC18713_p1 RrC18719_p1 RrC1871_p6 RrC1872_p1 RrC1872_p2 RrC18733_p1 RrC1873_p1 RrC18744_p1 RrC18747_p1 RrC1874_p1 RrC1874_p2
RrC1874_p3 RrC1874_p5 RrC18753_p1 RrC18754_p1 RrC18755_p1 RrC18757_p1 RrC18759_p1 RrC18759_p2 RrC1876_p1 RrC1876_p2 RrC1876_p3 RrC1876_p4 RrC18778_p1 RrC18784_p1 RrC1878_p2 RrC18792_p1 RrC1879_p2 RrC1879_p3 RrC187_p1 RrC187_p4 RrC187_p6 RrC187_p7 RrC187_p8 RrC1880_p3 RrC1881_p4
RrC1881_p5 RrC18821_p1 RrC18827_p1 RrC1882_p1 RrC1882_p2 RrC18830_p1 RrC1883_p1 RrC1883_p2 RrC1883_p5 RrC18848_p1 RrC1884_p2 RrC1884_p3 RrC18851_p2 RrC18856_p1 RrC18858_p1 RrC18859_p1 RrC18860_p1 RrC18862_p1 RrC18862_p2 RrC18864_p1 RrC18869_p1 RrC1886_p1 RrC1886_p2 RrC1886_p3 RrC1886_p5
RrC18871_p1 RrC18877_p1 RrC1887_p3 RrC1887_p4 RrC1888_p2 RrC1888_p3 RrC18897_p2 RrC1889_p1 RrC1889_p3 RrC1889_p4 RrC188_p2 RrC188_p3 RrC188_p4 RrC188_p8 RrC18900_p1 RrC18902_p1 RrC18904_p1 RrC18908_p1 RrC18909_p1 RrC18915_p1 RrC1891_p1 RrC1891_p2 RrC1891_p3 RrC18927_p1 RrC18938_p1
RrC18945_p1 RrC18948_p1 RrC1894_p1 RrC1894_p5 RrC18953_p2 RrC18955_p1 RrC18959_p1 RrC1895_p1 RrC1895_p2 RrC18963_p1 RrC18965_p1 RrC1896_p2 RrC1897_p1 RrC1897_p4 RrC18982_p1 RrC18985_p1 RrC18987_p1 RrC1898_p1 RrC1898_p2 RrC1898_p4 RrC1898_p5 RrC18997_p1 RrC189_p1 RrC18_p10 RrC18_p3
RrC18_p4 RrC18_p7 RrC19001_p1 RrC1900_p1 RrC1900_p2 RrC19010_p1 RrC19013_p1 RrC19017_p1 RrC1901_p2 RrC19026_p1 RrC1902_p1 RrC1902_p5 RrC19034_p1 RrC19037_p1 RrC1903_p3 RrC19045_p1 RrC19045_p2 RrC19048_p1 RrC1904_p1 RrC1904_p2 RrC1904_p6 RrC19051_p1 RrC19059_p1 RrC1905_p2 RrC1905_p3
RrC1905_p4 RrC19065_p1 RrC1906_p1 RrC1906_p2 RrC19074_p1 RrC19078_p1 RrC1907_p1 RrC19085_p1 RrC19086_p1 RrC19087_p1 RrC19088_p1 RrC1908_p1 RrC19093_p1 RrC19094_p1 RrC1909_p2 RrC1909_p4 RrC190_p5 RrC190_p8 RrC1910_p1 RrC1910_p2 RrC19111_p1 RrC1911_p2 RrC1911_p5 RrC19120_p1 RrC19123_p1
RrC19124_p1 RrC19125_p2 RrC1912_p2 RrC1912_p3 RrC19130_p1 RrC19131_p1 RrC1913_p4 RrC19156_p1 RrC19157_p1 RrC1915_p3 RrC1915_p4 RrC1915_p5 RrC1916_p3 RrC19172_p2 RrC19176_p1 RrC1917_p3 RrC1917_p4 RrC19185_p1 RrC1918_p2 RrC1918_p3 RrC19190_p2 RrC19191_p1 RrC19195_p1 RrC1919_p1 RrC1919_p2
RrC1919_p4 RrC191_p5 RrC191_p6 RrC19203_p2 RrC19204_p1 RrC19205_p1 RrC19206_p2 RrC19219_p1 RrC1921_p2 RrC1921_p4 RrC1921_p5 RrC19221_p1 RrC19222_p1 RrC19223_p1 RrC19227_p1 RrC1922_p2 RrC1922_p3 RrC1923_p2 RrC1923_p4 RrC19246_p1 RrC19246_p2 RrC1924_p5 RrC1924_p6 RrC19253_p1 RrC19263_p1
RrC1926_p1 RrC1927_p1 RrC19285_p1 RrC1928_p2 RrC19290_p1 RrC19296_p1 RrC19299_p2 RrC1929_p1 RrC192_p1 RrC192_p2 RrC192_p8 RrC192_p9 RrC19307_p1 RrC1930_p2 RrC1930_p4 RrC19318_p1 RrC19323_p1 RrC19325_p1 RrC1932_p2 RrC1932_p3 RrC19333_p1 RrC19334_p1 RrC1933_p4 RrC19349_p1 RrC1934_p3
RrC1934_p5 RrC1935_p2 RrC1935_p3 RrC1935_p4 RrC19369_p1 RrC1936_p2 RrC19372_p1 RrC1937_p1 RrC1937_p2 RrC1937_p4 RrC1937_p5 RrC1938_p1 RrC1938_p2 RrC1938_p3 RrC19394_p1 RrC19395_p1 RrC19395_p2 RrC1939_p2 RrC193_p10 RrC193_p12 RrC193_p2 RrC193_p6 RrC19400_p1 RrC19406_p1 RrC19407_p1
RrC1940_p3 RrC19413_p1 RrC19415_p1 RrC19417_p1 RrC19419_p1 RrC1941_p1 RrC1941_p2 RrC1941_p3 RrC1942_p1 RrC1942_p2 RrC19433_p1 RrC19434_p1 RrC19435_p2 RrC1943_p2 RrC19440_p1 RrC19442_p1 RrC19444_p1 RrC1944_p1 RrC19455_p1 RrC1945_p2 RrC1945_p4 RrC19460_p2 RrC19461_p1 RrC1946_p1 RrC1946_p5
RrC1946_p6 RrC19470_p1 RrC19473_p1 RrC19474_p1 RrC1947_p1 RrC1947_p2 RrC19483_p1 RrC19484_p1 RrC1948_p3 RrC1948_p5 RrC1949_p3 RrC1949_p4 RrC194_p1 RrC194_p4 RrC194_p5 RrC19505_p1 RrC19508_p2 RrC1950_p1 RrC1950_p2 RrC1950_p3 RrC1950_p4 RrC1950_p5 RrC19512_p1 RrC19515_p1 RrC1951_p2
RrC1951_p3 RrC19523_p1 RrC1952_p2 RrC19531_p1 RrC19539_p1 RrC1953_p1 RrC1953_p2 RrC1953_p3 RrC19544_p1 RrC1954_p1 RrC1954_p4 RrC19555_p1 RrC1955_p1 RrC19562_p1 RrC19563_p1 RrC19565_p1 RrC19566_p1 RrC19568_p1 RrC1956_p1 RrC1956_p6 RrC19570_p1 RrC19579_p1 RrC1957_p2 RrC1957_p3 RrC1957_p4
RrC1957_p6 RrC19580_p1 RrC19587_p1 RrC1958_p1 RrC1958_p2 RrC1958_p5 RrC19598_p1 RrC19599_p1 RrC1959_p2 RrC1959_p6 RrC195_p7 RrC195_p8 RrC19605_p1 RrC19608_p1 RrC19612_p1 RrC19614_p1 RrC1961_p2 RrC1961_p3 RrC1961_p4 RrC1961_p5 RrC19620_p1 RrC19621_p2 RrC19623_p1 RrC19624_p1 RrC1962_p1
RrC19631_p2 RrC19634_p1 RrC1963_p4 RrC1963_p5 RrC19640_p1 RrC19649_p1 RrC1964_p1 RrC19651_p1 RrC19653_p1 RrC19662_p1 RrC19662_p2 RrC1966_p3 RrC1966_p4 RrC19673_p1 RrC19674_p1 RrC1967_p4 RrC1967_p5 RrC19684_p1 RrC19689_p1 RrC1968_p2 RrC1968_p3 RrC19692_p1 RrC19693_p1 RrC1969_p1 RrC1969_p2
RrC196_p5 RrC196_p7 RrC196_p8 RrC196_p9 RrC19701_p1 RrC1970_p1 RrC1970_p3 RrC19714_p1 RrC1971_p1 RrC19721_p1 RrC19721_p2 RrC19724_p1 RrC19725_p1 RrC1972_p1 RrC19732_p1 RrC19737_p2 RrC19739_p1 RrC19744_p1 RrC1974_p1 RrC1975_p1 RrC19761_p2 RrC19766_p1 RrC19770_p1 RrC19772_p1 RrC19776_p1
RrC1977_p1 RrC19782_p1 RrC19783_p1 RrC1978_p1 RrC1978_p2 RrC1978_p4 RrC19799_p1 RrC1979_p3 RrC1979_p5 RrC197_p1 RrC197_p5 RrC197_p6 RrC197_p8 RrC19801_p1 RrC19802_p1 RrC19806_p1 RrC1980_p2 RrC1980_p4 RrC1981_p1 RrC1981_p2 RrC1981_p5 RrC19826_p1 RrC19829_p1 RrC1982_p2 RrC1982_p4
RrC19831_p2 RrC19834_p1 RrC19836_p1 RrC19841_p1 RrC19842_p1 RrC1984_p1 RrC1984_p3 RrC1985_p3 RrC1985_p7 RrC1986_p2 RrC19876_p1 RrC1987_p2 RrC1987_p5 RrC19888_p1 RrC1988_p3 RrC19891_p1 RrC19898_p1 RrC1989_p1 RrC198_p10 RrC198_p12 RrC198_p2 RrC198_p5 RrC198_p6 RrC198_p9 RrC19905_p1

Regulon: RrC7683_p1 targets
